# Amino acid metabolism > biosynthesis > glutamate family > glutamate-derived amino acids > arginine > carbamoyl phosphate synthetase heterodimer > large subunit

Organism: Solanum tuberosum
Source: MapMan bin assignment (PLAZA 5.0)

Genes assigned to this bin (1):
- LOC102581397 (carbamoyl-phosphate synthase large chain, chloroplastic)

Identifier: 4.1.1.1.2.1.1
Parent bin: Amino acid metabolism > biosynthesis > glutamate family > glutamate-derived amino acids > arginine > carbamoyl phosphate synthetase heterodimer
